# RHBDD1
Organism: Homo sapiens
Evidence: text mining, prediction, high-throughput screens or automatic expansion of pathway diagrams; not curated as such by hand
Identifier: Q8TEB9
Protein name: Rhomboid-related protein 4

Text-mined or predicted regulation:
Transcription factors without a cited paper, each regulates transcription of RHBDD1: ATF4, HMGN3, IRF4, JUNB, PAX8, TP73 [ReMap, DoRothEA confidence D]; CEBPA, E2F1, E2F4, ETS1, FOXA1, GATA3, MITF [PAZAR, DoRothEA confidence D]; CTCF, STAT1 [ARACNe-GTEx, PAZAR, DoRothEA confidence D]; GATA1, TAL1 [ENCODE-proximal]